# Photosynthesis > photophosphorylation > cytochrome b6/f complex > component PetM/VII

Organism: Schrenkiella parvula
Source: MapMan bin assignment (PLAZA 5.0)

Genes assigned to this bin (1):
- Sp4g07480

Identifier: 1.1.2.7
Parent bin: Photosynthesis > photophosphorylation > cytochrome b6/f complex
